One subsystem of EMBL GEMs Flavobacterium fluvii DSM 19978, a genome-scale metabolic model of Flavobacterium fluvii DSM 19978: 4 reactions and 4 genes.
The model file names no subsystems; reactions are grouped by the subsystem or pathway that their identifiers have in BiGG, VMH, KEGG or MetaCyc, so a group may be only a fragment of its pathway.

- AMP + Inorganic triphosphate <=> ADP + Diphosphate in the cytosol. Adenylate kinase (Inorganic triphosphate) (EC 2.7.4.3), encoded by WP_073370596.1.
- CMP + H+ + H2O => Ammonium + UMP in the cytosol. CMP deaminase (EC 3.5.4.12), encoded by WP_073368174.1.
- ATP + Ammonium + UTP => ADP + CTP + 2 H+ + Phosphate in the cytosol. CTP synthase  NH3 (EC 6.3.4.2), encoded by WP_073368811.1.
- H+ + H2O + 5-Methylcytosine <=> Ammonium + Thymine in the cytosol. 5-Methylcytosine aminohydrolase (EC 3.5.4.1), encoded by WP_073368200.1.

Genes: WP_073370596.1, WP_073368174.1, WP_073368811.1, WP_073368200.1

Subsystem: Nucleotide Metabolism